CTP biosynthesis via salvage pathway in Salmonella enterica subsp. arizonae serovar 62:z4,z23:-

Class: Pyrimidine metabolism. Proteins placed by automatic annotation (unreviewed entries).

Sub-pathway: CTP from cytidine
Step 1 of 3: uridine/cytidine kinase (EC 2.7.1.48). Genes: SARI_00774 (A9MKX8)
  cytidine + ATP = CMP + ADP + H(+) [RHEA:24674]
  uridine + ATP = UMP + ADP + H(+) [RHEA:16825]
